Organism: Rhizobacter gummiphilus. Proteins placed by automatic annotation (unreviewed entries).

Sub-pathway: biuret from cyanurate
Step 1 of 1: cyanuric acid amidohydrolase (EC 3.5.2.15). Genes: A4W93_01790 (A0A1W6L391)
  cyanurate + H2O = 1-carboxybiuret + H(+) [RHEA:70363]

Pathway: atrazine degradation (xenobiotic degradation) in Rhizobacter gummiphilus.
